L-valine degradation in Gopherus agassizii

Class: Amino-acid degradation. Proteins placed by automatic annotation (unreviewed entries).

Member: 3-hydroxyisobutyrate dehydrogenase (EC 1.1.1.31). Genes: ENSGAGG00000024766.1 (A0A452J3G5)
  3-hydroxy-2-methylpropanoate + NAD(+) = 2-methyl-3-oxopropanoate + NADH + H(+) [RHEA:17681]
Member: 3-hydroxyisobutyryl-CoA hydrolase (EC 3.1.2.4). Genes: ENSGAGG00000015290.1 (A0A452HZW7), ENSGAGG00000018424.1 (A0A452IBX0)
  3-hydroxy-2-methylpropanoyl-CoA + H2O = 3-hydroxy-2-methylpropanoate + CoA + H(+) [RHEA:20888]
